(R)-mevalonate biosynthesis in Papaver somniferum

Class: Metabolic intermediate biosynthesis. Proteins placed by automatic annotation (unreviewed entries).

Sub-pathway: (R)-mevalonate from acetyl-CoA
Step 3 of 3: hydroxymethylglutaryl-CoA reductase (NADPH) (EC 1.1.1.34). Genes: C5167_038748 (A0A4Y7IA43), C5167_013665 (A0A4Y7J1Z5), C5167_011132 (A0A4Y7K6A6)
  (R)-mevalonate + 2 NADP(+) + CoA = (3S)-3-hydroxy-3-methylglutaryl-CoA + 2 NADPH + 2 H(+) [RHEA:15989]

Not placed at a step:
Other members. Genes: C5167_024665 (A0A4Y7JQS3)
